# Biosynthesis of various plant secondary metabolites - Candidatus Nitrosopumilus koreensis
KEGG pathway nkr00999
Organism: Candidatus Nitrosopumilus koreensis (Prokaryotes > Archaea > Nitrososphaerota > Nitrosopumilus)
Projected from a reference pathway through KEGG orthologs, so not all of it need apply to this organism.
Class: Metabolism > Biosynthesis of other secondary metabolites

[Reactions]
* L-Methionine => S-Adenosyl-L-methionine. Orthophosphate + Diphosphate + S-Adenosyl-L-methionine <=> ATP + L-Methionine + H2O (R00177, EC 2.5.1.6). Catalysed by S-adenosylmethionine synthetase: NKOR_00170.
* 3-Dehydroshikimate => 3,5-Dehydroshikimate. 3-Dehydroshikimate + NADP+ <=> 3,5-Dehydroshikimate + NADPH + H+ (R12885, EC 1.1.1.25). Catalysed by shikimate dehydrogenase: NKOR_02850.
